UMP biosynthesis via de novo pathway in Flavobacterium microcysteis

Class: Pyrimidine metabolism. Proteins placed by automatic annotation (unreviewed entries).

Sub-pathway: (S)-dihydroorotate from bicarbonate
Step 1 of 3: carbamoyl-phosphate synthase (glutamine-hydrolyzing) (EC 6.3.5.5); glutaminase (EC 3.5.1.2). Genes: carA (FJA49_08120, A0A501QBW0)
  hydrogencarbonate + L-glutamine + 2 ATP + H2O = carbamoyl phosphate + L-glutamate + 2 ADP + phosphate + 2 H(+) [RHEA:18633]
  L-glutamine + H2O = L-glutamate + NH4(+) [RHEA:15889]
Step 2 of 3: aspartate carbamoyltransferase (EC 2.1.3.2). Genes: pyrB (FJA49_05470, A0A501QEP0)
  carbamoyl phosphate + L-aspartate = N-carbamoyl-L-aspartate + phosphate + H(+) [RHEA:20013]

Sub-pathway: orotate from (S)-dihydroorotate (quinone route)
Step 1 of 1: dihydroorotate dehydrogenase (quinone) (EC 1.3.5.2). Genes: pyrD (FJA49_12185, A0A501Q2Y0)
  (S)-dihydroorotate + a quinone = orotate + a quinol [RHEA:30187]

Sub-pathway: UMP from orotate
Step 1 of 2: orotate phosphoribosyltransferase (EC 2.4.2.10). Genes: pyrE (FJA49_01125, A0A501QLI6)
  orotidine 5'-phosphate + diphosphate = orotate + 5-phospho-alpha-D-ribose 1-diphosphate [RHEA:10380]
Step 2 of 2: orotidine-5'-phosphate decarboxylase (EC 4.1.1.23). Genes: pyrF (FJA49_11575, A0A501Q3H3)
  orotidine 5'-phosphate + H(+) = UMP + CO2 [RHEA:11596]
